Organism: Beta vulgaris
Source: MapMan bin assignment (PLAZA 5.0)

Factor (1):
EL10Ac6g15557

Factor (1):
EL10Ac7g16490

MapMan bin: Protein biosynthesis > ribosome biogenesis > small ribosomal subunit (SSU) > SSU processome > pre-40S ribosomal subunit nuclear assembly > UtpC module
Identifier: 17.1.3.2.1.4
Parent bin: Protein biosynthesis > ribosome biogenesis > small ribosomal subunit (SSU) > SSU processome > pre-40S ribosomal subunit nuclear assembly
Child terms with annotated genes: Protein biosynthesis > ribosome biogenesis > small ribosomal subunit (SSU) > SSU processome > pre-40S ribosomal subunit nuclear assembly > UtpC module > assembly factor (UTP22) (1); Protein biosynthesis > ribosome biogenesis > small ribosomal subunit (SSU) > SSU processome > pre-40S ribosomal subunit nuclear assembly > UtpC module > assembly factor (RRP7) (1)
